Flp/Tad pili in Paenisporosarcina cavernae K2R23-3

Genome GCF_003595195.1 (Bacilli); 8 of 12 orthologous groups present.

- CpaA, Flp/Tad pilus assembly peptidase CpaA/TadV (COG4960): D3873_RS01660 (WP_119882382.1, 171 aa)
- CpaB, Flp/Tad pilus assembly protein CpaB/RcpC (COG3745): D3873_RS01645 (WP_119882379.1, 222 aa)
- CpaE, Flp/Tad pilus assembly ATPase CpaE/TadZ, contains N-terminal REC/TadZ_N domain (COG4963): D3873_RS01640 (WP_119882378.1, 269 aa)
- CpaF, Flp/Tad pilus assembly ATPase CpaF/TadA (COG4962): D3873_RS01635 (WP_119882377.1, 476 aa)
- Flp, Flp/Tad pilus pilin protein Flp (COG3847): D3873_RS01665 (WP_119882383.1, 62 aa)
- TadB, Flp/Tad pilus assembly platform protein TadB (COG4965): D3873_RS01630 (WP_238473808.1, 321 aa)
- TadC, Flp/Tad pilus assembly platform protein TadC (COG2064): D3873_RS01625 (WP_119882376.1, 307 aa)
- TadE, Flp/Tad pilus assembly protein TadE/TadG (TadG includes C-terminal von Willebrand factor A (vWFA) domain) (COG4961): D3873_RS01650 (WP_119882380.1, 300 aa), D3873_RS01655 (WP_119882381.1, 127 aa)
Not found in this genome: CpaC (COG4964), RcpB (COG6008), TadD (COG5010), TadF (COG6007)
